Menaquinone biosynthesis in Thermanaerothrix daxensis

Class: Quinol/quinone metabolism. Proteins placed by automatic annotation (unreviewed entries).

Sub-pathway: menaquinol from 1,4-dihydroxy-2-naphthoate
Step 1 of 2: 1,4-dihydroxy-2-naphthoate polyprenyltransferase (EC 2.5.1.74). Genes: menA (SE15_01800, A0A0P6XWX0)
  an all-trans-polyprenyl diphosphate + 1,4-dihydroxy-2-naphthoate + H(+) = a 2-demethylmenaquinol + CO2 + diphosphate [RHEA:26478]
Step 2 of 2: demethylmenaquinone methyltransferase (EC 2.1.1.163). Genes: menG (SE15_09415, A0A0P6XGI8)
  a 2-demethylmenaquinol + S-adenosyl-L-methionine = a menaquinol + S-adenosyl-L-homocysteine + H(+) [RHEA:42640]

Not placed at a step:
Other members. Genes: SE15_09110 (A0A0N8GQ03), SE15_01175 (A0A0P6YI67)
